Glycerophospholipid metabolism - Phormidium yuhuli
KEGG pathway pyh00564
Organism: Phormidium yuhuli (Prokaryotes > Bacteria > Cyanobacteriota > Phormidium)
Genes are placed on KEGG's reference pathway by orthology. The organism may not use every step.
Only part of this genome's gene assignments is listed here.
Class: Metabolism > Lipid metabolism

[Reactions]
  Phosphatidate => CDP-diacylglycerol. CTP + Phosphatidate <=> Diphosphate + CDP-diacylglycerol (R01799, EC 2.7.7.41). Catalysed by phosphatidate cytidylyltransferase: NEA10_14390.
  1,2-Diacyl-sn-glycerol => Phosphatidate. ATP + 1,2-Diacyl-sn-glycerol <=> ADP + Phosphatidate (R02240, EC 2.7.1.107). Catalysed by diacylglycerol kinase (ATP): NEA10_12775.
  sn-Glycero-3-phosphocholine => sn-Glycerol 3-phosphate + Choline. sn-Glycero-3-phosphocholine + H2O <=> Choline + sn-Glycerol 3-phosphate (R01030, EC 3.1.4.46). Catalysed by glycerophosphoryl diester phosphodiesterase: NEA10_04400.
  sn-Glycerol 3-phosphate <=> Glycerone phosphate. sn-Glycerol 3-phosphate + NAD+ <=> Glycerone phosphate + NADH + H+ (R00842, EC 1.1.1.94). Catalysed by glycerol-3-phosphate dehydrogenase (NAD(P)+): NEA10_07585.
  1-Acyl-sn-glycerol 3-phosphate => Phosphatidate. Phosphatidate + CoA <=> 1-Acyl-sn-glycerol 3-phosphate + Acyl-CoA (R02241, EC 2.3.1.51). Catalysed by 1-acyl-sn-glycerol-3-phosphate acyltransferase: NEA10_01270.
  sn-Glycerol 3-phosphate <=> Glycerone phosphate. sn-Glycerol 3-phosphate + NADP+ <=> Glycerone phosphate + NADPH + H+ (R00844, EC 1.1.1.94). Catalysed by glycerol-3-phosphate dehydrogenase (NAD(P)+): NEA10_07585.
  sn-Glycerol 3-phosphate <=> Glycerone phosphate. sn-Glycerol 3-phosphate + FAD <=> Glycerone phosphate + FADH2 (R00848, EC 1.1.5.3). Catalysed by glycerol-3-phosphate dehydrogenase: glpD (NEA10_15880), NEA10_17510.
  sn-Glycerol 3-phosphate => 1-Acyl-sn-glycerol 3-phosphate. Acyl phosphate + sn-Glycerol 3-phosphate <=> 1-Acyl-sn-glycerol 3-phosphate + Orthophosphate (R12241, EC 2.3.1.275). Catalysed by acyl phosphate:glycerol-3-phosphate acyltransferase: plsY (NEA10_15645).
  sn-Glycero-3-phosphoethanolamine => Ethanolamine + sn-Glycerol 3-phosphate. sn-Glycero-3-phosphoethanolamine + H2O <=> Ethanolamine + sn-Glycerol 3-phosphate (R01470, EC 3.1.4.46). Catalysed by glycerophosphoryl diester phosphodiesterase: NEA10_04400.
  CDP-diacylglycerol => Phosphatidylglycerophosphate. CDP-diacylglycerol + sn-Glycerol 3-phosphate <=> CMP + Phosphatidylglycerophosphate (R01801, EC 2.7.8.5). Catalysed by CDP-diacylglycerol---glycerol-3-phosphate 3-phosphatidyltransferase: pgsA (NEA10_04685).
